Organism: Cognatiyoonia koreensis. Proteins placed by automatic annotation (unreviewed entries).

Sub-pathway: L-tryptophan from chorismate
Step 1 of 5: anthranilate synthase (EC 4.1.3.27). Genes: trpE (SAMN04488515_1274, A0A1I0PJW7)
  chorismate + L-glutamine = anthranilate + pyruvate + L-glutamate + H(+) [RHEA:21732]
Step 2 of 5: anthranilate phosphoribosyltransferase (EC 2.4.2.18). Genes: trpD (SAMN04488515_1277, A0A1I0PK88)
  N-(5-phospho-beta-D-ribosyl)anthranilate + diphosphate = 5-phospho-alpha-D-ribose 1-diphosphate + anthranilate [RHEA:11768]
Step 3 of 5: phosphoribosylanthranilate isomerase (EC 5.3.1.24). Genes: trpF (SAMN04488515_2382, A0A1I0RAL9)
  N-(5-phospho-beta-D-ribosyl)anthranilate = 1-(2-carboxyphenylamino)-1-deoxy-D-ribulose 5-phosphate [RHEA:21540]
Step 4 of 5: indole-3-glycerol-phosphate synthase (EC 4.1.1.48). Genes: trpC (SAMN04488515_1279, A0A1I0PKI4)
  1-(2-carboxyphenylamino)-1-deoxy-D-ribulose 5-phosphate + H(+) = (1S,2R)-1-C-(indol-3-yl)glycerol 3-phosphate + CO2 + H2O [RHEA:23476]
Step 5 of 5: tryptophan synthase (EC 4.2.1.20). Genes: trpA (SAMN04488515_0007, A0A1I0MH11), trpB (SAMN04488515_2381, A0A1I0RA66)
  (1S,2R)-1-C-(indol-3-yl)glycerol 3-phosphate + L-serine = D-glyceraldehyde 3-phosphate + L-tryptophan + H2O [RHEA:10532]

Pathway: L-tryptophan biosynthesis (amino-acid biosynthesis) in Cognatiyoonia koreensis.
